Pathway: Exopolysaccharide biosynthesis - Hippea maritima
KEGG pathway hmr00543
Organism: Hippea maritima (Prokaryotes > Bacteria > Campylobacterota > Hippea)
Derived from the reference map by orthology, which does not show that the pathway is active here.
Class: Metabolism > Glycan biosynthesis and metabolism

Extracellular polysaccharides or exopolysaccharides (EPS) are diverse macromolecules synthesized by microorganisms and secreted into the surrounding environment. Major parts of biofilms for bacterial communities are formed by exopolysaccharides, such as colonic acid, alginate, Psl polysaccharide, poly-N-acetyl-glucosamine and vibrio polysaccharide. Other examples of EPSs include amylovoran and stewartan in plant-pathogenic bacteria, as well as industrially used xanthan.

Genes:
- Hipma_0019: serine O-acetyltransferase [K00640; EC 2.3.1.30]
